Organism: Streptomyces fungicidicus. Proteins placed by automatic annotation (unreviewed entries).

Sub-pathway: L-homoserine from L-aspartate
Step 1 of 3: aspartate kinase (EC 2.7.2.4). Genes: CNQ36_18795 (A0A494URX2)
  L-aspartate + ATP = 4-phospho-L-aspartate + ADP [RHEA:23776]
Step 2 of 3: aspartate-semialdehyde dehydrogenase (EC 1.2.1.11). Genes: asd (CNQ36_12040, A0A494UMJ9), asd (CNQ36_18800, A0A494V2S3)
  L-aspartate 4-semialdehyde + phosphate + NADP(+) = 4-phospho-L-aspartate + NADPH + H(+) [RHEA:24284]
Step 3 of 3: homoserine dehydrogenase (EC 1.1.1.3). Genes: CNQ36_24380 (A0A494V9B0)
  L-homoserine + NAD(+) = L-aspartate 4-semialdehyde + NADH + H(+) [RHEA:15757]
  L-homoserine + NADP(+) = L-aspartate 4-semialdehyde + NADPH + H(+) [RHEA:15761]

Sub-pathway: L-methionine from L-homocysteine (MetH route)
Step 1 of 1: methionine synthase (EC 2.1.1.13). Genes: metH (CNQ36_06970, A0A494UKY0)
  (6S)-5-methyl-5,6,7,8-tetrahydrofolate + L-homocysteine = (6S)-5,6,7,8-tetrahydrofolate + L-methionine [RHEA:11172]

Pathway: L-methionine biosynthesis via de novo pathway (amino-acid biosynthesis) in Streptomyces fungicidicus.
